Valine degradation

Organism: Vigna unguiculata
Source: Plant Reactome R-VUN-1119479; GO: L-valine catabolic process (GO:0006574)

Inferred computationally, by protein orthology, from the curated rice pathway; names of forms and residue numbers follow that pathway's proteins.

Parent pathway: Amino acid catabolism

Steps in order:

Reaction 1: Conversion of L-Val to KIV
Reaction: 2OG + L-Val → KIV + L-Glu
Compartment: mitochondrial matrix
Enzyme or catalyst: Homologues of Branched-chain amino acid aminotransferase, branched-chain-amino-acid:2-oxoglutarate transaminase activity (EC 2.6.1.42)
Where:
  2OG = 2-oxoglutarate(2-)
  L-Val = L-valine zwitterion
  KIV = 3-methyl-2-oxobutanoate
  L-Glu = L-glutamate(1-)
  Homologues of Branched-chain amino acid aminotransferase = any of Vigun09g227900.v1.2, Vigun03g120900.v1.2, Vigun03g121000.v1.2, Vigun03g120800.v1.2
Leads to: step 2

Reaction 2: Conversion of KIV to ISB-CoA
Reaction: CoA-SH + KIV + NAD+ → CO2 + ISB-CoA + NADH
Compartment: mitochondrial matrix
Enzyme or catalyst: 2-oxoisovalerate dehydrogenase, obsolete branched-chain alpha-keto acid dehydrogenase activity (EC 1.2.1.25)
Where:
  CoA-SH = coenzyme A(4-)
  ISB-CoA = isobutyryl-CoA(4-)
  2-oxoisovalerate dehydrogenase = complex of Homologues of 2-oxoisovalerate dehydrogenase alpha subunit, Vigun10g049400.v1.2
  Homologues of 2-oxoisovalerate dehydrogenase alpha subunit = any of Vigun09g157700.v1.2, Vigun09g115500.v1.2
Leads to: step 3

Reaction 3: Conversion of ISB-CoA to MACR-CoA
Reaction: FAD + ISB-CoA → FADH2 + MACR-CoA
Compartment: mitochondrial matrix
Enzyme or catalyst: Vigun11g146400.v1.2, 3-methylbutanoyl-CoA dehydrogenase activity (EC 1.3.8.4)
Where:
  MACR-CoA = methacrylyl-CoA(4-)
Leads to: step 4

Reaction 4: Conversion of MACR-CoA to 3-hydroxy-isobutyryl-CoA
Reaction: H2O + MACR-CoA → 3-hydroxy-isobutyryl-CoA
Compartment: mitochondrial matrix
Enzyme or catalyst: Vigun03g299500.v1.2, enoyl-CoA hydratase activity (EC 4.2.1.17)
Where:
  3-hydroxy-isobutyryl-CoA = 3-hydroxy-2-methylpropanoyl-CoA
Leads to: step 5

Reaction 5: Conversion of 3-hydroxy-isobutyryl-CoA to 3-hydroxy-isobutyrate
Reaction: H2O + 3-hydroxy-isobutyryl-CoA → 3-hydroxy-isobutyrate + CoA-SH
Compartment: mitochondrial matrix
Enzyme or catalyst: Vigun08g044900.v1.2, 3-hydroxyisobutyryl-CoA hydrolase activity (EC 3.1.2.4)
Where:
  3-hydroxy-isobutyrate = 3-hydroxyisobutyric acid
Leads to: step 6

Reaction 6: Conversion of 3-hydroxy-isobutyrate to methylmalonate-semialdehyde
Reaction: 3-hydroxy-isobutyrate + NAD+ → NADH + methylmalonate-semialdehyde
Compartment: mitochondrial matrix
Enzyme or catalyst: Vigun06g139400.v1.2 [mitochondrial inner membrane], 3-hydroxyisobutyrate dehydrogenase activity (EC 1.1.1.31)
Where:
  methylmalonate-semialdehyde = (S)-methylmalonate semialdehyde
Leads to: step 7

Reaction 7: Conversion of methylmalonate-semialdehyde to Propionyl-CoA
Reaction: methylmalonate-semialdehyde + CoA-SH + NAD+ → PROP-CoA + CO2 + NADH
Compartment: mitochondrial matrix
Enzyme or catalyst: Homologues of Methylmalonate-semialdehyde dehydrogenase, methylmalonate-semialdehyde dehydrogenase (acylating, NAD+) activity (EC 1.2.1.27)
Where:
  PROP-CoA = propionyl-CoA(4-)
  Homologues of Methylmalonate-semialdehyde dehydrogenase = any of Vigun07g141700.v1.2, Vigun03g123900.v1.2

Members (13): Vigun03g120800.v1.2, Vigun03g120900.v1.2, Vigun03g121000.v1.2, Vigun03g123900.v1.2, Vigun03g299500.v1.2, Vigun06g139400.v1.2, Vigun07g141700.v1.2, Vigun08g044900.v1.2, Vigun09g115500.v1.2, Vigun09g157700.v1.2, Vigun09g227900.v1.2, Vigun10g049400.v1.2, Vigun11g146400.v1.2